Pathway: Aminobenzoate degradation - Desulfosarcina widdelii
KEGG pathway dwd00627
Organism: Desulfosarcina widdelii (Prokaryotes > Bacteria > Thermodesulfobacteriota > Desulfosarcina)
Genes are placed on KEGG's reference pathway by orthology. The organism may not use every step.
Class: Metabolism > Xenobiotics biodegradation and metabolism

## Reactions
Benzoyl phosphate => Benzoate. Benzoyl phosphate + H2O <=> Benzoate + Orthophosphate (R01421, EC 3.6.1.7). Catalysed by acylphosphatase: DSCW_13130.
Phenol => 4-Hydroxybenzoate. 4-Hydroxybenzoate <=> Phenol + CO2 (R01238, EC 4.1.1.61). Catalysed by flavin prenyltransferase: ubiX (DSCW_12300).
1,2,3-Trihydroxybenzene <=> Phloroglucinol (R04297, EC 5.4.4.9). Catalysed by pyrogallol-phloroglucinol isomerase large subunit: DSCW_29700; pyrogallol-phloroglucinol isomerase small subunit: DSCW_29710.
